Organism: Punica granatum
Source: MapMan bin assignment (PLAZA 5.0)

Pathway (16):
PGR004G1589, PGR004G2250, PGR004G2752, PGR031G0101, PGR031G1056, PGR031G2039, PGR042G2519, PGR042G2538, PGR042G3806, PGR044G1762, PGR083G0926, PGR083G1246, PGR102G0465, PGR102G2026, PGR142G1908, PGR142G2649

Phenylalanine and tyrosine (13):
PGR004G1268, PGR004G2619, PGR031G0754, PGR042G1139, PGR042G3273, PGR044G2339, PGR044G2380, PGR044G2432, PGR102G2035, PGR102G2180, PGR102G2726, PGR119G0234, PGR119G0668

Tryptophan (9):
PGR031G0667, PGR031G3285, PGR044G0338, PGR044G1786, PGR083G0335, PGR083G1815, PGR102G0108, PGR102G0516, PGR142G3790

MapMan bin: Amino acid metabolism > biosynthesis > shikimate family
Identifier: 4.1.5
Parent bin: Amino acid metabolism > biosynthesis
Child terms with annotated genes: Amino acid metabolism > biosynthesis > shikimate family > shikimate pathway (16); Amino acid metabolism > biosynthesis > shikimate family > phenylalanine and tyrosine (13); Amino acid metabolism > biosynthesis > shikimate family > tryptophan (9)
